Phospholipid biosynthesis in Devosia A16

Genome GCF_001402915.1 (Alphaproteobacteria); 5 of 8 orthologous groups present.

- PlsC, 1-acyl-sn-glycerol-3-phosphate acyltransferase (COG0204; EC 2.3.1.51): APS40_RS07980 (WP_055046534.1, 273 aa), APS40_RS11340 (WP_055047150.1, 266 aa)
- CdsA, CDP-diglyceride synthetase (COG0575; EC 2.7.7.41): APS40_RS22660 (WP_055049201.1, 295 aa)
- Cls, Phosphatidylserine/phosphatidylglycerophosphate/cardiolipin synthase (COG1502; EC 2.7.8.8): APS40_RS00340 (WP_055045167.1, 485 aa), APS40_RS07375 (WP_055046430.1, 478 aa), APS40_RS10715 (WP_055047035.1, 567 aa)
- PgsA, Phosphatidylglycerophosphate synthase (COG0558; EC 2.7.8.5): APS40_RS01490 (WP_082434658.1, 182 aa)
- PgpB, Membrane-associated phospholipid phosphatase (COG0671; EC 3.1.3.27): APS40_RS08545 (WP_055046642.1, 221 aa), APS40_RS20155 (WP_156343015.1, 259 aa)
Not found in this genome: PlsB (COG2937), Psd (COG0688), PgpA (COG1267)
